Carbohydrate-active enzymes of one genome, by CAZy family (locus or protein name [GenBank protein]).
Glycoside Hydrolases (GH) in 31 proteins; GlycosylTransferases (GT) in 35 proteins; Carbohydrate Esterases (CE) in 8 proteins; Carbohydrate-Binding Modules (CBM) in 17 proteins

GH1 (4): M493_18040 [AGT33814.1]; M493_12035 [AGT32654.1]; M493_04580 (fragment) [AGT31218.1]; M493_18070 [AGT33820.1]
GH2 (1): M493_04994 [AHA58125.1]
GH3 (2): M493_09710 [AGT32204.1]; M493_17210 [AGT33650.1]
GH4 (1): M493_16655 [AGT33543.1]
GH5 (1): M493_09730 [AGT32208.1]
GH10 (1): M493_09750 [AGT32211.1]
GH13 (3): M493_03200 [AGT30948.1]; M493_08945 [AGT32062.1]; M493_03685 [AGT31044.1]
GH23 (1): M493_04235 [AGT31152.1]
GH32 (1): M493_18085 [AGT33823.1]
GH43+CBM91 (1): M493_09680 [AGT32198.1]
GH51 (1): M493_09825 [AGT32226.1]
GH52 (1): M493_09760 [AGT32213.1]
GH73 (1): M493_16480 [AGT33510.1]
GH127 (1): M493_09800 [AGT32221.1]
GH130 (1): M493_17035 [AGT33616.1]
GH170 (1): M493_10170 [AGT32295.2]
GH176 (1): M493_04790 [AGT31260.1]
GT2 (8): M493_07800 [AGT30439.1]; M493_04465 [AGT31198.1]; M493_13880 [AGT33017.1]; M493_16390 [AGT33492.1]; M493_18020 [AGT33810.1]; M493_05282 (fragment) [AHA58127.1]; M493_05284 (fragment) [AHA58128.1]; M493_10507 (fragment) [AHA58145.1]
GT4 (9): M493_04290 [AGT31163.1]; M493_02110 [AGT30756.1]; M493_04305 [AGT31166.1]; M493_11230 [AGT32496.1]; M493_04470 [AGT31199.1]; M493_16450 [AGT33504.1]; M493_16470 [AGT33508.1]; M493_17335 [AGT33675.1]; M493_04325 [AGT31170.1]
GT5 (1): M493_14935 [AGT33224.1]
GT8 (4): M493_02650 [AGT30863.1]; M493_04590 [AGT31220.1]; M493_04595 [AGT31221.1]; M493_18215 [AGT33848.1]
GT26 (1): M493_16455 [AGT33505.1]
GT28 (3): M493_01365 [AGT30633.1]; M493_01380 [AGT30636.1]; M493_09605 [AGT32183.1]
GT35 (1): M493_14930 [AGT33223.1]
GT51 (4): M493_17815 [AGT33769.1]; M493_08310 [AGT31941.1]; M493_11150 [AGT32480.1]; M493_14485 [AGT33135.1]
GT108 (1): M493_17010 [AGT33611.1]
GT119 (3): M493_05685 [AGT31435.1]; M493_05480 [AGT31394.1]; M493_04270 [AGT31159.1]
CE4 (5): M493_06445 [AGT31583.1]; M493_01370 [AGT30634.1]; M493_01080 [AGT30589.1]; M493_02525 [AGT30838.1]; M493_09765 [AGT32214.1]
CE9 (1): M493_11720 [AGT32592.1]
CE12 (1): M493_10230 [AGT32307.1]
CE14 (1): M493_11235 [AGT32497.1]
CBM34+GH13 (1): M493_03665 [AGT31040.1]
CBM34+GH13+CBM20 (1): M493_16425 [AGT33499.1]
CBM48+GH13 (1): M493_14950 [AGT33227.1]
CBM50 (5): M493_17060 [AGT33621.1]; M493_06820 [AGT31656.1]; M493_13465 [AGT32934.1]; M493_13685 [AGT32978.1]; M493_05100 [AGT31319.1]
CBM50+CBM50+CBM50 (1): M493_06640 [AGT31620.1]
CBM50+CBM50+CBM50+GH18 (1): M493_12545 [AGT32756.1]
CBM50+CBM50+GH18 (3): M493_02295 [AGT30793.1]; M493_00300 [AGT30475.1]; M493_10620 [AGT32385.1]
CBM68+CBM48+GH13 (1): M493_14610 [AGT33160.1]

This is Geobacillus genomosp. 3 JF8.